KBase model GCF_000389965.1: Oxidative Phosphorylation
Organism: Actinoplanes sp. N902-109
12 reactions and 29 genes.
The model file names no subsystems; reactions are grouped by the subsystem or pathway that their identifiers have in BiGG, VMH, KEGG or MetaCyc, so a group may be only a fragment of its pathway.

1. hydrogenase (ubiquinone-8: 2 protons), EC 1.18.99.1
   2 H+ [cytosol] + H2 [cytosol] + Ubiquinone-8 [cytosol] => 2 H+ [extracellular space] + Ubiquinol-8 [cytosol]
   Genes: L083_RS22165 and L083_RS22540

2. succinate dehyrdogenase
   FADH2 + Ubiquinone-8 => FAD + H+ + Ubiquinol-8  (cytosol)
   Genes: L083_RS09630 and L083_RS35770 and L083_RS09635 and L083_RS35775

3. quinone reductase, EC 1.6.5.2, 1.6.5.3
   NADH + H+ + 2-Demethylmenaquinone 8 => NAD + 2-Demethylmenaquinol 8  (cytosol)
   Genes: L083_RS05410 and L083_RS03275 and L083_RS25785 and L083_RS13470 and L083_RS14360

4. Glucose dehydrogenase (ubiquinone-8 as acceptor)
   H2O [cytosol] + D-Glucose [cytosol] + Ubiquinone-8 [extracellular space] => H+ [cytosol] + GLCN [cytosol] + Ubiquinol-8 [extracellular space]
   Genes: L083_RS18835

5. NAD(P) transhydrogenase, EC 1.6.1.1
   NADH [cytosol] + NADP [cytosol] + 2 H+ [extracellular space] <=> NAD [cytosol] + NADPH [cytosol] + 2 H+ [cytosol]
   Genes: L083_RS16605 and L083_RS16595 and L083_RS16600

6. lactate oxidation, EC 1.1.2.3
   L-Lactate + Ubiquinone-8 => Pyruvate + Ubiquinol-8  (cytosol)
   Genes: L083_RS34465 and L083_RS21295 and L083_RS26465

7. formate dehydrogenase (quinone-8: 2 protons), EC 1.2.2.1
   Formate [cytosol] + 3 H+ [cytosol] + Ubiquinone-8 [cytosol] => CO2 [cytosol] + 2 H+ [extracellular space] + Ubiquinol-8 [cytosol]
   Genes: L083_RS18675 and L083_RS18670 and L083_RS18665

8. Nitrate reductase (Ubiquinol-8), EC 1.7.99.4
   2 H+ [cytosol] + Nitrate [cytosol] + Ubiquinol-8 [cytosol] => H2O [cytosol] + 2 H+ [extracellular space] + Nitrite [cytosol] + Ubiquinone-8 [cytosol]
   Genes: L083_RS20075 and L083_RS13475

9. Nitrate reductase (Menaquinol-8)
   2 H+ [cytosol] + Nitrate [cytosol] + Menaquinol 8 [cytosol] <=> H2O [cytosol] + 2 H+ [extracellular space] + Nitrite [cytosol] + Menaquinone 8 [cytosol]
   Genes: L083_RS20070 or (L083_RS20075 and L083_RS13475)

10. NADH dehydrogenase (menaquinone-8 & 0 protons), EC 1.6.5.3
   NADH + H+ + Menaquinone 8 => NAD + Menaquinol 8  (cytosol)
   Genes: L083_RS05410 and L083_RS03275 and L083_RS25785 and L083_RS13470 and L083_RS14360

11. cytochrome oxidase bd (menaquinol-8: 2 protons)
   0.5 O2 [cytosol] + 2 H+ [cytosol] + Menaquinol 8 [cytosol] => H2O [cytosol] + 2 H+ [extracellular space] + Menaquinone 8 [cytosol]
   Genes: L083_RS09395 or (L083_RS22165 and L083_RS22540) or L083_RS09390 or (L083_RS22170 and L083_RS22535) or L083_RS09625

12. L-Lactate dehydrogenase (menaquinone), EC 1.1.2.3
   L-Lactate + Menaquinone 8 => Pyruvate + Menaquinol 8  (cytosol)
   Genes: L083_RS34465 and L083_RS21295 and L083_RS26465

Genes: L083_RS22165, L083_RS22540, L083_RS09630, L083_RS35770, L083_RS09635, L083_RS35775, L083_RS05410, L083_RS03275, L083_RS25785, L083_RS13470, L083_RS14360, L083_RS18835, L083_RS16605, L083_RS16595, L083_RS16600, L083_RS34465, L083_RS21295, L083_RS26465, L083_RS18675, L083_RS18670, L083_RS18665, L083_RS20070, L083_RS20075, L083_RS13475, L083_RS09395, L083_RS09390, L083_RS22170, L083_RS22535, L083_RS09625